Organism: Schrenkiella parvula
Source: MapMan bin assignment (PLAZA 5.0)

Genes assigned to this bin (1):
- Sp3g17850

MapMan bin: RNA processing > pre-mRNA splicing > U2-type-intron-specific major spliceosome > U1 small nuclear ribonucleoprotein particle (snRNP) > accessory protein activities > pre-mRNA-processing protein (PRP40C)
Identifier: 16.2.1.1.5.5
Parent bin: RNA processing > pre-mRNA splicing > U2-type-intron-specific major spliceosome > U1 small nuclear ribonucleoprotein particle (snRNP) > accessory protein activities
